Riboflavin/FAD biosynthesis in Yimella cx-51

Genome GCF_017654605.1 (Actinomycetota); 2 of 12 orthologous groups present.

- RibD2, 5-amino-6-(5-phosphoribosylamino)uracil reductase (COG1985; EC 1.1.1.193): J5M86_RS08480 (WP_188061048.1, 233 aa)
- RibF1, FAD synthase (COG0196; EC 2.7.7.2): J5M86_RS05490 (WP_188060211.1, 318 aa)
Not found in this genome: ribA (COG0807), gch3 (COG2429), ArfB (COG1402), RibD1 (COG0117), RibB (COG0108), RibE (COG0054), RibC (COG0307), RibCA (COG1731), RifK (COG1339), RibL (COG0615)
